Sec pathway in Hydrogenobaculum sp. 3684

Genome GCF_000213785.1 (Aquificota); 7 of 9 orthologous groups present.

- SecA, Preprotein translocase subunit SecA (COG0653): HYD3684_RS04920 (WP_015419577.1, 944 aa)
- SecE, Preprotein translocase subunit SecE (COG0690): HYD3684_RS01285 (WP_015418889.1, 66 aa)
- SecG, Protein translocase subunit SecG (COG1314): HYD3684_RS04030 (WP_015419411.1, 100 aa)
- SecY, Preprotein translocase subunit SecY (COG0201): HYD3684_RS01450 (WP_015418916.1, 430 aa)
- Srp, Signal recognition particle GTPase Srp/Ffh (COG0541): HYD3684_RS01505 (WP_015418924.1, 435 aa)
- FtsY, Signal recognition particle GTPase FtsY (COG0552): HYD3684_RS03035 (WP_015419223.1, 463 aa)
- YidC, Membrane protein insertase Oxa1/YidC/SpoIIIJ (COG0706): HYD3684_RS04395 (WP_015419475.1, 514 aa)
Not found in this genome: SecB (COG1952), Oxa1 (COG1422)
